489371 targets
Arabidopsis lyrata, PlantRegMap

Method: promoter scan with the factor's binding motif, no further support

Genes with the motif in their promoter (2438):
311313, 311459, 311471, 311482, 311624, 311738, 312054, 312077, 312224, 312489, 312565, 312599, 312882, 313108, 313414, 313512, 313572, 313612, 313748, 313917, 313993, 314093, 314132, 314163, 314188,
314380, 314644, 314703, 314745, 314794, 314877, 314878, 314880, 315222, 315468, 315925, 315984, 316160, 316331, 316716, 316805, 316819, 317083, 317277, 317466, 317726, 317751, 317800, 317898, 317967,
318449, 318458, 318572, 318682, 318717, 318850, 318995, 319024, 319057, 319144, 319176, 319240, 319567, 320270, 320719, 320761, 320838, 320989, 321151, 321237, 321332, 321345, 321477, 321778, 321816,
321945, 322057, 322232, 322272, 322277, 322284, 322367, 322480, 322499, 322516, 322676, 322854, 323005, 323077, 323091, 323545, 323593, 323654, 323669, 323672, 323685, 323700, 323710, 323833, 323856,
324032, 324460, 324508, 324693, 324780, 324794, 324871, 325146, 325212, 325494, 325654, 326143, 326200, 326521, 326587, 326904, 326979, 327206, 327396, 327414, 327685, 327926, 328030, 328078, 328116,
328161, 328224, 328304, 328320, 328336, 328525, 328551, 328776, 328949, 329048, 329577, 329973, 330113, 330218, 330253, 330455, 330483, 330600, 330612, 330647, 330665, 330877, 330893, 330904, 330931,
331131, 331179, 331183, 331373, 331394, 331439, 331457, 331550, 331707, 332172, 332265, 332328, 332577, 332599, 332733, 332990, 333044, 333169, 333172, 333309, 333388, 333392, 333399, 333419, 333714,
333928, 333980, 334275, 334309, 334363, 334366, 334438, 334563, 334850, 334901, 335029, 335127, 335156, 335233, 335308, 335341, 335432, 335524, 335550, 336411, 336806, 336820, 336838, 336890, 336994,
337025, 337067, 337098, 337343, 337393, 337498, 337643, 337783, 337885, 338073, 338295, 338397, 338459, 338526, 338567, 338633, 338701, 338769, 339044, 339237, 339433, 339532, 339621, 339747, 339748,
340237, 340294, 340552, 341841, 341959, 341983, 342129, 342182, 342299, 342300, 342328, 342623, 342698, 342703, 342715, 342718, 342719, 342720, 342721, 342752, 342844, 343052, 343169, 343200, 343209,
343256, 343407, 343774, 343837, 343887, 344086, 344110, 344203, 344210, 344308, 344395, 344530, 344577, 344590, 344955, 345055, 345328, 345677, 345758, 346595, 346725, 346994, 347008, 347073, 347077,
347271, 347325, 347425, 347431, 347510, 347512, 347584, 347883, 347894, 348075, 348107, 348401, 348673, 348800, 349295, 349401, 349470, 349471, 349579, 349589, 349774, 349974, 350029, 350135, 350146,
350155, 350216, 350417, 350625, 350903, 350938, 350984, 351250, 351375, 351421, 351449, 351855, 351866, 351886, 352052, 352092, 352174, 352320, 352427, 352456, 352457, 352535, 353102, 353119, 353278,
353309, 353527, 353562, 354010, 354499, 354569, 354574, 354580, 354582, 354767, 354795, 354800, 355180, 355235, 355259, 355262, 355334, 355506, 355724, 355896, 356106, 356397, 356527, 356809, 356893,
357025, 357183, 357318, 357390, 357521, 358227, 358290, 358300, 358356, 358506, 358545, 358717, 358770, 358775, 359010, 359114, 359121, 359240, 359313, 359594, 359596, 359639, 359646, 359706, 359733,
359756, 359775, 470049, 470152, 470202, 470213, 470251, 470259, 470297, 470314, 470361, 470379, 470418, 470535, 470561, 470588, 470600, 470604, 470629, 470704, 470736, 470745, 470774, 470915, 470916,
470959, 471033, 471042, 471047, 471106, 471107, 471202, 471225, 471231, 471257, 471300, 471301, 471306, 471318, 471348, 471447, 471475, 471551, 471687, 471721, 471818, 471839, 471880, 471924, 471925,
471968, 471977, 472002, 472127, 472150, 472173, 472180, 472220, 472236, 472249, 472311, 472312, 472327, 472404, 472420, 472428, 472490, 472513, 472549, 472551, 472576, 472587, 472628, 472658, 472672,
472690, 472752, 472771, 472800, 472808, 472914, 472995, 473007, 473024, 473051, 473063, 473074, 473181, 473228, 473306, 473402, 473408, 473486, 473508, 473564, 473589, 473645, 473665, 473691, 473742,
473764, 473785, 473796, 473850, 473867, 473876, 473884, 473885, 473916, 473956, 473964, 473996, 474012, 474058, 474162, 474193, 474203, 474215, 474241, 474402, 474427, 474543, 474562, 474570, 474585,
474725, 474774, 474829, 474857, 475075, 475086, 475088, 475136, 475149, 475282, 475318, 475327, 475354, 475376, 475432, 475455, 475499, 475503, 475660, 475696, 475721, 475737, 475744, 475772, 475803,
475814, 475826, 475863, 475908, 476128, 476148, 476163, 476195, 476277, 476279, 476315, 476510, 476512, 476542, 476546, 476577, 476614, 476633, 476679, 476701, 476794, 476809, 476812, 476818, 476843,
476868, 476875, 476899, 476900, 476976, 477114, 477224, 477299, 477332, 477351, 477352, 477353, 477400, 477436, 477467, 477491, 477551, 477575, 477588, 477682, 477747, 477864, 477918, 477936, 477952,
478006, 478041, 478055, 478100, 478149, 478155, 478161, 478195, 478197, 478254, 478281, 478311, 478391, 478395, 478449, 478454, 478465, 478510, 478516, 478601, 478636, 478737, 478757, 478769, 478773,
478817, 478869, 478948, 478970, 478971, 479003, 479193, 479246, 479266, 479281, 479291, 479304, 479362, 479372, 479457, 479481, 479524, 479597, 479675, 479703, 479732, 479795, 479804, 479810, 479925,
479938, 479958, 479971, 479972, 479998, 480001, 480132, 480210, 480239, 480348, 480378, 480432, 480572, 480580, 480636, 480637, 480711, 480755, 480837, 480853, 480954, 480956, 481012, 481060, 481062,
481108, 481194, 481204, 481209, 481262, 481263, 481264, 481294, 481377, 481407, 481450, 481547, 481556, 481562, 481593, 481634, 481659, 481720, 481721, 481856, 481861, 481903, 481927, 481945, 481988,
481999, 482004, 482042, 482086, 482130, 482164, 482244, 482304, 482330, 482364, 482381, 482492, 482498, 482537, 482585, 482613, 482633, 482642, 482644, 482670, 482682, 482768, 482864, 482874, 482920,
482947, 482996, 483028, 483113, 483135, 483136, 483156, 483352, 483371, 483392, 483405, 483429, 483486, 483497, 483567, 483597, 483610, 483623, 483652, 483675, 483726, 483759, 483764, 483772, 483863,
483934, 483936, 484006, 484026, 484098, 484149, 484168, 484241, 484328, 484369, 484422, 484442, 484472, 484582, 484647, 484754, 484805, 484851, 484959, 484989, 485009, 485055, 485059, 485060, 485061,
485103, 485118, 485125, 485127, 485139, 485145, 485206, 485217, 485221, 485256, 485314, 485328, 485352, 485366, 485372, 485385, 485452, 485471, 485482, 485509, 485583, 485593, 485602, 485670, 485781,
485811, 485968, 486019, 486026, 486111, 486171, 486213, 486216, 486264, 486343, 486427, 486463, 486469, 486559, 486587, 486601, 486660, 486728, 486769, 486774, 486809, 486830, 486840, 486864, 486889,
486894, 486909, 486933, 486946, 486963, 486972, 486999, 487069, 487074, 487167, 487213, 487251, 487256, 487274, 487302, 487347, 487444, 487529, 487534, 487597, 487621, 487638, 487748, 487771, 487805,
487923, 487980, 488028, 488060, 488073, 488117, 488135, 488242, 488264, 488375, 488406, 488489, 488501, 488575, 488595, 488658, 488668, 488728, 488786, 488819, 489029, 489120, 489144, 489157, 489304,
489362, 489418, 489420, 489488, 489493, 489512, 489560, 489630, 489715, 489724, 489762, 489783, 489841, 489947, 490032, 490040, 490058, 490073, 490075, 490115, 490156, 490178, 490198, 490205, 490214,
490219, 490246, 490264, 490282, 490284, 490379, 490384, 490506, 490642, 490643, 490676, 490697, 490711, 490730, 490739, 490767, 490783, 490823, 490852, 490886, 490930, 490934, 490970, 490996, 490998,
491020, 491060, 491066, 491067, 491070, 491116, 491124, 491167, 491252, 491262, 491342, 491441, 491471, 491586, 491666, 491675, 491720, 491757, 491767, 491780, 491790, 491792, 491796, 491811, 491815,
491816, 491868, 491956, 491957, 491980, 491985, 492019, 492153, 492181, 492193, 492232, 492252, 492273, 492293, 492327, 492485, 492503, 492520, 492557, 492609, 492664, 492692, 492693, 492718, 492722,
492776, 492779, 492815, 492840, 492863, 492869, 492877, 492888, 492909, 492939, 493002, 493126, 493294, 493314, 493316, 493329, 493354, 493357, 493412, 493415, 493438, 493487, 493491, 493524, 493658,
493672, 493687, 493934, 493953, 493967, 493991, 494051, 494165, 494196, 494217, 494259, 494262, 494277, 494279, 494293, 494322, 494358, 494406, 494438, 494475, 494505, 494525, 494572, 494579, 494587,
494697, 494728, 494744, 494821, 494823, 494878, 494918, 494924, 494982, 495015, 495016, 495041, 495044, 495052, 495114, 495120, 495214, 495215, 495296, 495306, 495317, 495357, 495497, 495499, 495542,
495572, 495585, 495617, 495669, 495760, 495764, 495766, 495834, 495879, 495944, 495968, 495988, 496047, 496052, 496089, 496095, 496146, 496148, 496221, 496246, 496263, 496290, 496305, 496371, 496412,
496427, 496441, 496458, 496480, 496512, 496513, 496620, 496643, 496651, 496682, 496683, 496790, 496819, 496820, 496850, 496872, 496920, 496959, 497051, 497154, 497233, 497246, 497263, 497273, 497275,
497320, 497341, 497405, 497422, 497429, 497488, 497521, 887388, 887389, 887404, 887411, 887477, 887536, 887537, 887545, 887565, 887593, 887597, 887608, 887624, 887640, 887679, 887721, 887793, 887864,
887901, 887923, 887971, 888012, 888093, 888131, 888226, 888335, 888428, 888609, 888614, 888708, 888770, 888785, 888825, 888976, 889070, 889135, 889155, 889287, 889435, 889656, 889700, 889838, 889956,
890236, 890303, 890398, 890445, 890578, 890697, 890983, 891016, 891028, 891029, 891076, 891098, 891237, 891276, 891291, 891309, 891336, 891390, 891448, 891461, 891504, 891600, 891888, 891892, 891933,
892166, 892225, 892283, 892294, 892421, 892425, 892608, 892856, 892980, 893002, 893082, 893247, 893404, 893609, 893621, 893698, 893714, 893746, 893755, 893810, 893830, 894054, 894102, 894141, 894292,
894335, 894393, 894397, 894454, 894491, 894641, 894642, 894732, 894733, 894757, 894833, 894929, 894950, 894951, 894977, 894996, 895016, 895170, 895293, 895312, 895363, 895403, 895411, 895419, 895426,
895453, 895473, 895513, 895520, 895535, 895736, 895824, 895839, 895852, 895867, 895873, 895999, 896100, 896306, 896310, 896454, 896474, 896524, 896547, 896571, 896721, 896724, 896735, 896757, 896760,
896828, 896890, 896918, 896941, 897023, 897037, 897044, 897056, 897115, 897167, 897252, 897265, 897351, 897419, 897487, 897488, 897595, 897634, 897832, 897833, 897877, 897889, 898302, 898355, 898532,
898693, 898699, 898845, 898933, 899104, 899140, 899199, 899203, 899271, 899295, 899437, 899542, 899620, 899663, 899689, 899744, 899789, 899940, 900118, 900119, 900138, 900212, 900218, 900219, 900224,
900245, 900246, 900335, 900473, 900505, 900542, 900701, 901082, 901095, 901208, 901220, 901241, 901459, 901488, 901607, 901651, 901661, 901854, 901967, 901971, 902103, 902360, 902462, 902514, 902523,
902574, 902591, 902782, 902880, 902937, 903004, 903064, 903082, 903320, 903709, 903959, 903963, 904095, 904144, 904725, 905096, 905122, 905222, 905293, 905365, 905426, 905531, 905565, 905580, 905663,
905722, 905724, 905733, 905736, 905917, 905920, 905989, 906015, 906028, 906101, 906155, 906174, 906233, 906268, 906274, 906318, 906345, 906361, 906372, 906436, 906481, 906549, 906621, 906648, 906697,
906746, 906859, 906882, 906915, 906919, 907102, 907155, 907172, 907180, 907221, 907271, 907276, 907367, 907442, 907487, 907594, 907595, 907637, 907713, 907764, 907781, 908026, 908051, 908078, 908083,
908084, 908102, 908125, 908179, 908255, 908380, 908422, 908501, 908566, 908621, 908622, 908624, 908653, 908717, 908719, 908810, 908910, 908965, 909112, 909249, 909279, 909351, 909435, 909468, 909573,
909840, 909961, 910099, 910174, 910228, 910311, 910428, 910512, 910662, 910676, 910790, 910864, 910883, 910892, 910977, 910982, 910991, 911072, 911120, 911216, 911263, 911461, 911526, 911640, 911898,
912263, 912305, 912348, 912447, 912501, 912506, 912583, 912699, 912743, 912807, 912827, 912837, 912905, 912906, 913003, 913044, 913068, 913071, 913131, 913205, 913240, 913383, 913407, 913423, 913424,
913460, 913483, 913492, 913509, 913598, 913604, 913606, 913634, 913657, 913716, 913773, 913849, 913908, 913909, 913932, 913964, 913997, 914056, 914269, 914583, 914712, 914863, 914878, 914882, 914930,
914932, 915038, 915044, 915059, 915082, 915087, 915117, 915119, 915326, 915338, 915342, 915411, 915416, 915451, 915590, 915598, 915612, 915685, 915734, 915743, 915759, 915760, 915761, 915763, 915764,
915793, 915870, 915897, 915946, 916008, 916017, 916047, 916163, 916250, 916255, 916278, 916294, 916353, 916489, 916555, 916613, 916639, 916896, 916914, 917063, 917136, 917192, 917410, 917565, 917590,
917640, 917651, 917652, 917668, 917744, 917747, 918140, 918145, 918311, 918430, 918532, 918637, 918657, 918672, 918788, 918980, 919008, 919050, 919090, 919112, 919141, 919143, 919203, 919222, 919223,
919270, 919343, 919374, 919381, 919466, 919615, 919679, 919704, 919726, 919738, 919762, 919815, 919830, 919859, 920018, 920029, 920074, 920156, 920173, 920218, 920224, 920276, 920352, 920365, 920393,
920395, 920450, 920458, 920474, 920489, 920522, 920564, 920711, 920737, 920751, 920833, 920924, 921070, 921121, 921165, 921263, 921272, 921341, 921353, 921354, 921362, 921363, 921381, 921398, 921459,
921494, 921530, 921545, 921674, 921747, 921752, 921816, 921847, 921905, 921968, 922049, 922054, 922116, 922126, 922161, 922187, 922190, 922228, 922237, 922251, 922275, 922318, 922345, 922355, 922369,
922379, 922408, 922420, 922509, 922568, 922573, 922594, 922661, 922673, 922723, 922773, 922812, 922830, 922872, 922876, 922921, 922942, 922958, 922976, 922995, 923008, 923024, 923079, 923090, 923114,
923116, 923147, 923193, 923194, 923317, 923365, 923366, 923386, 923482, 923506, 923551, 923557, 923563, 923596, 923612, 923618, 923668, 923688, 923726, 923752, 923753, 923758, 923779, 923825, 923876,
923962, 924017, 924047, 924077, 924153, 924164, 924173, 924272, 924340, 924442, 924459, 924478, 924499, 924517, 924530, 924531, 924583, 924660, 924663, 924708, 924726, 924847, 924919, 925007, 925019,
925046, 925133, 925144, 925145, 925192, 925196, 925197, 925254, 925256, 925269, 925310, 925429, 925437, 925597, 925745, 925751, 925780, 925833, 925930, 925980, 925981, 926011, 926029, 926059, 926073,
926128, 926146, 926183, 926231, 926279, 926321, 926322, 926455, 926462, 926472, 926473, 926503, 926504, 926546, 926547, 926609, 926612, 926656, 926663, 926698, 926881, 926900, 926901, 926936, 926950,
926962, 926972, 927009, 927017, 927036, 927077, 927078, 927082, 927139, 927173, 927187, 927211, 927380, 927413, 927446, 927489, 927512, 927520, 927538, 927566, 927619, 927712, 927949, 928006, 928171,
928172, 928206, 928208, 928230, 928256, 928275, 928292, 928358, 928542, 928586, 928623, 928694, 928723, 928844, 928862, 928875, 928901, 928910, 928939, 928972, 929045, 929066, 929099, 929107, 929111,
929127, 929169, 929176, 929248, 929279, 929301, 929328, 929374, 929408, 929409, 929490, 929492, 929506, 929509, 929564, 929675, 929682, 929694, 929770, 929771, 929883, 929884, 929919, 929976, 930004,
930035, 930040, 930058, 930062, 930118, 930119, 930229, 930258, 930294, 930296, 930310, 930322, 930323, 930329, 930355, 930400, 930428, 930455, 930477, 930482, 930504, 930544, 930560, 930628, 930659,
930677, 930742, 930743, 930748, 930764, 930767, 930794, 930885, 930960, 930961, 930964, 931006, 931023, 931039, 931052, 931062, 931064, 931085, 931103, 931106, 931178, 931185, 931218, 931239, 931308,
931326, 931351, 931375, 931400, 931432, 931490, 931500, 931582, 931606, 931756, 931794, 931826, 931939, 932000, 932028, 932036, 932046, 932108, 932140, 932206, 932247, 932280, 932329, 932388, 932406,
932428, 932464, 932497, 932524, 932568, 932598, 932608, 932701, 932703, 932706, 932711, 932772, 932896, 932901, 932913, 932919, 932920, 932927, 932929, 932931, 932939, 932966, 932998, 933004, 933089,
933133, 933171, 933315, 933371, 933390, 933450, 933501, 933521, 933560, 933611, 933612, 933639, 933640, 933646, 933654, 933726, 933791, 933819, 933838, 933852, 933901, 933952, 934018, 934049, 934180,
934220, 934248, 934302, 934312, 934316, 934346, 934407, 934426, 934495, 934496, 934667, 934676, 934699, 934736, 934772, 934878, 934902, 934913, 934932, 935058, 935096, 935117, 935150, 935266, 935315,
935359, 935404, 935495, 935572, 935582, 935685, 935696, 935697, 935730, 935743, 935759, 935763, 935864, 935867, 935868, 935902, 935928, 935970, 935977, 935986, 936004, 936277, 936287, 936294, 936456,
936480, 936481, 936491, 936492, 936544, 936616, 936785, 936786, 936794, 936798, 936805, 936852, 936864, 936874, 936911, 936961, 936995, 937014, 937015, 937176, 937299, 937391, 937466, 937479, 937500,
937531, 937577, 937683, 937685, 937695, 937723, 937728, 937740, 937750, 937778, 937809, 937828, 937932, 937948, 937952, 938022, 938060, 938116, 938119, 938261, 938385, 938432, 938486, 938498, 938506,
938515, 938592, 938644, 938669, 938705, 938724, 938727, 938731, 938899, 939042, 939073, 939086, 939090, 939103, 939120, 939182, 939229, 939262, 939264, 939270, 939281, 939289, 939290, 939340, 939352,
939353, 939397, 939499, 939503, 939524, 939525, 939543, 939586, 939605, 939636, 939666, 939679, 939687, 939833, 939853, 939890, 939929, 939991, 940076, 940090, 940175, 940242, 940275, 940325, 940337,
940479, 940511, 940537, 940570, 940574, 940776, 940789, 941021, 941071, 941077, 941199, 941230, 941313, 941320, 941326, 941329, 941400, 941401, 941403, 941404, 941405, 941473, 941550, 941553, 941568,
941792, 941802, 941921, 941972, 941983, 942000, 942024, 942071, 942103, 942130, 942134, 942249, 942279, 942361, 942371, 942407, 942410, 942451, 942472, 942479, 942500, 942558, 942583, 942596, 942629,
942663, 942704, 942705, 942728, 942741, 942768, 942769, 942832, 942841, 942848, 942904, 942910, 942912, 942928, 942929, 942945, 942959, 942962, 943172, 943213, 943245, 943255, 943283, 943323, 943349,
943517, 943526, 943543, 943625, 943626, 943636, 943647, 943656, 943674, 943680, 943823, 943829, 943830, 943869, 943996, 944003, 944022, 944054, 944074, 944075, 944077, 944105, 944125, 944141, 944205,
944272, 944302, 944366, 944393, 944439, 944508, 944519, 944520, 944521, 944631, 944635, 944690, 944715, 944722, 944727, 944744, 944785, 944802, 944964, 944981, 945003, 945048, 945082, 945114, 945138,
945158, 945199, 945237, 945405, 945414, 945458, 945520, 945614, 945657, 945676, 945679, 945696, 945842, 945850, 945854, 946041, 946100, 946141, 946143, 946190, 946200, 946203, 946418, 946451, 946475,
946602, 946604, 946655, 946686, 946687, 946710, 946753, 946806, 946907, 946921, 946986, 946996, 947025, 947060, 947076, 947117, 947121, 947150, 947151, 947152, 947195, 947213, 947222, 947245, 947253,
947261, 947286, 947290, 947291, 947478, 947553, 947562, 947574, 947595, 947602, 947666, 947711, 947722, 947731, 947748, 947796, 947846, 947847, 947861, 947874, 948014, 948071, 948148, 948195, 948206,
948213, 948265, 948291, 948327, 948388, 948445, 948446, 948460, 948472, 948499, 948509, 948527, 948566, 948601, 948631, 948643, 948666, 948820, 948824, 948844, 948877, 948943, 949010, 949031, 949055,
949056, 949096, 949103, 949173, 949223, 949334, 949407, 949422, 949517, 949560, 949594, 949598, 949648, 949655, 949661, 949712, 949753, 949772, 949917, 949931, 949999, 950041, 950051, 950092, 950202,
950217, 950230, 950280, 950324, 950372, 950384, 950397, 950433, 950479, 950541, 950547, 950559, 950651, 950719, 950840, 950858, 950859, 950963, 950998, 951049, 951075, 951102, 951157, 951178, 951308,
951357, 951404, 951409, 951415, 951424, 951425, 951548, 951588, 951637, 951661, 951679, 951681, 951712, 951745, 951802, 951826, 951828, 951890, 951916, 951925, 951973, 952009, 952048, 952061, 952066,
952076, 952082, 952086, 952093, 952099, 952131, 952180, 952190, 952200, 952201, 952205, 952293, 952301, 952326, 952328, 952352, 952354, 952385, 952388, 952414, 952415, 952441, 952442, 952450, 952451,
952507, 952511, 952512, 952513, 952549, 952585, 952590, 952606, 952620, 952629, 952630, 952635, 952638
